Organism: Methylocystis hirsuta. Proteins placed by automatic annotation (unreviewed entries).

Member: acyl phosphate:glycerol-3-phosphate acyltransferase (EC 2.3.1.275). Genes: plsY (D1O30_13895, A0A3M9XUG5)
  an acyl phosphate + sn-glycerol 3-phosphate = a 1-acyl-sn-glycero-3-phosphate + phosphate [RHEA:34075]
Member: phosphate acyltransferase (EC 2.3.1.274). Genes: plsX (D1O30_08080, A0A3M9XPI4)
  a fatty acyl-[ACP] + phosphate = an acyl phosphate + holo-[ACP] [RHEA:42292]

Pathway: phospholipid metabolism (lipid metabolism) in Methylocystis hirsuta.
